A KEGG organism pathway
Organism: Solanum lycopersicum (tomato) (Eukaryotes > Plants > Eudicots > Nightshade family)
The steps and any description are KEGG's general ones. This genome's genes are matched to them by orthology.

Reactions
Succinate + Quinone => Fumarate + Hydroquinone. Quinone + Succinate <=> Hydroquinone + Fumarate (R02164, EC 1.3.5.1). Catalysed by succinate dehydrogenase (ubiquinone) flavoprotein subunit: 101256641; succinate dehydrogenase (ubiquinone) iron-sulfur subunit: 101253277, 101252979, 100736507; succinate dehydrogenase (ubiquinone) cytochrome b560 subunit: sdh3 (34678300); succinate dehydrogenase (ubiquinone) subunit 4: sdh4 (34678270).
Ubiquinone + NADH + H+ => Ubiquinol + NAD+. Ubiquinone + NADH + H+ + 4 H+ <=> Ubiquinol + NAD+ + 4 H+ (R11945, EC 7.1.1.2). Catalysed by NADH-ubiquinone oxidoreductase chain 1: 101256862, 112941454; NADH-ubiquinone oxidoreductase chain 3: nad3 (34678261); NADH-ubiquinone oxidoreductase chain 4: nad4 (34678311); NADH-ubiquinone oxidoreductase chain 4L: nad4L (34678266); NADH-ubiquinone oxidoreductase chain 5: 112940610; NADH-ubiquinone oxidoreductase chain 6: nad6 (34678309); NADH dehydrogenase (ubiquinone) Fe-S protein 1: 101263481; NADH dehydrogenase (ubiquinone) Fe-S protein 2: nad7 (34678316); NADH dehydrogenase (ubiquinone) Fe-S protein 3: nad9 (34678297); NADH dehydrogenase (ubiquinone) Fe-S protein 7: 101248942; NADH dehydrogenase (ubiquinone) Fe-S protein 8: 101257611, 101267068; NADH dehydrogenase (ubiquinone) flavoprotein 1: 101268050; NADH dehydrogenase (ubiquinone) flavoprotein 2: 101244117; NAD(P)H-quinone oxidoreductase subunit 1: ndhA (3950452); NAD(P)H-quinone oxidoreductase subunit 2: ndhB (3950469), ndhB (3950395); NAD(P)H-quinone oxidoreductase subunit 3: ndhC (3950424); NAD(P)H-quinone oxidoreductase subunit 4: ndhD (3950410); NAD(P)H-quinone oxidoreductase subunit 4L: ndhE (3950380); NAD(P)H-quinone oxidoreductase subunit 5: ndhF (3950404); NAD(P)H-quinone oxidoreductase subunit 6: ndhG (3950402); NAD(P)H-quinone oxidoreductase subunit H: ndhH (3950453); NAD(P)H-quinone oxidoreductase subunit I: ndhI (3950451); NAD(P)H-quinone oxidoreductase subunit J: ndhJ (3950480); NAD(P)H-quinone oxidoreductase subunit K: ndhK (3950396).
Ubiquinone + Succinate <=> Ubiquinol + Fumarate (R13223, EC 1.3.5.1). Catalysed by succinate dehydrogenase (ubiquinone) flavoprotein subunit: 101256641; succinate dehydrogenase (ubiquinone) iron-sulfur subunit: 101253277, 101252979, 100736507.

Other genes on the map
101264166: NADH dehydrogenase [ubiquinone] iron-sulfur protein 4, mitochondrial [K03937]
101247776: NADH dehydrogenase [ubiquinone] iron-sulfur protein 5-B [K03938]
101244937: NADH-ubiquinone oxidoreductase-related protein [K03939]
101259686: NADH dehydrogenase [ubiquinone] 1 alpha subcomplex subunit 1 [K03945]
101252593: NADH dehydrogenase [ubiquinone] 1 alpha subcomplex subunit 2 [K03946]
101258660: probable NADH dehydrogenase [ubiquinone] 1 alpha subcomplex subunit 5, mitochondrial [K03949]
101258335: probable NADH dehydrogenase [ubiquinone] 1 alpha subcomplex subunit 5, mitochondrial [K03949]
101251020: NADH dehydrogenase [ubiquinone] 1 alpha subcomplex subunit 6 [K03950]
101247948: NADH dehydrogenase [ubiquinone] 1 alpha subcomplex subunit 8-B [K03952]
101245288: NAD(P)-binding Rossmann-fold superfamily protein [K03953]
101245883: acyl carrier protein 1, mitochondrial [K03955]
101248199: acyl carrier protein 2, mitochondrial [K03955]
101250008: acyl carrier protein 2, mitochondrial [K03955]
101255053: acyl carrier protein 3, mitochondrial [K03955]
101267099: probable NADH dehydrogenase [ubiquinone] 1 alpha subcomplex subunit 12 [K11352]
101250631: NADH dehydrogenase [ubiquinone] 1 alpha subcomplex subunit 13-B [K11353]
101255084: putative NADH dehydrogenase [ubiquinone] 1 beta subcomplex subunit 7 [K03963]
101267852: NADH dehydrogenase [ubiquinone] 1 beta subcomplex subunit 9 [K03965]
101259414: NADH dehydrogenase [ubiquinone] 1 beta subcomplex subunit 10-A [K03966]
101252838: external alternative NAD(P)H-ubiquinone oxidoreductase B2, mitochondrial [K03885; EC 1.6.5.9]
101257306: external alternative NAD(P)H-ubiquinone oxidoreductase B1, mitochondrial [K03885; EC 1.6.5.9]
101258913: internal alternative NAD(P)H-ubiquinone oxidoreductase A1, mitochondrial [K03885; EC 1.6.5.9]
101266519: internal alternative NAD(P)H-ubiquinone oxidoreductase A1, mitochondrial [K03885; EC 1.6.5.9]
101257386: external alternative NAD(P)H-ubiquinone oxidoreductase B1, mitochondrial-like [K03885; EC 1.6.5.9]
101256786: external alternative NAD(P)H-ubiquinone oxidoreductase B3, mitochondrial [K03885; EC 1.6.5.9]
101257727: cytochrome b-c1 complex subunit Rieske, mitochondrial [K00411; EC 7.1.1.8]
cob (34678274): apocytochrome b [K00412]
101263000: cytochrome c1-2, heme protein, mitochondrial [K00413]
101248061: cytochrome c1-2, heme protein, mitochondrial [K00413]
101267818: cytochrome c1-1, heme protein, mitochondrial [K00413]
101252432: cytochrome b-c1 complex subunit 6 [K00416]
101252923: cytochrome b-c1 complex subunit 6 [K00416]
101262441: cytochrome b-c1 complex subunit 7 [K00417]
101258330: cytochrome b-c1 complex subunit 9 [K00419]
101251220: protoheme IX farnesyltransferase, mitochondrial [K02257; EC 2.5.1.141]
cox3 (34678269): cytochrome c oxidase subunit 3 [K02262]
cox1 (34678313): cytochrome c oxidase subunit 1 [K02256; EC 7.1.1.9]
101264997: uncharacterized protein LOC101264997 [K02261]
101262088: putative cytochrome c oxidase subunit 5b-like [K02265]
101267245: putative cytochrome c oxidase subunit 5b-like [K02265]
101247875: cytochrome c oxidase subunit 6a, mitochondrial [K02266]
101264898: cytochrome c oxidase subunit 6a, mitochondrial-like [K02266]
101257495: putative cytochrome c oxidase subunit 6b-like [K02267]
101246900: cytochrome c oxidase subunit 6b-1 [K02267]
101262715: cytochrome c oxidase subunit 6b-1 [K02267]
101258567: cytochrome c oxidase subunit 6b-2 [K02267]
101246346: cytochrome c oxidase assembly protein COX11, mitochondrial [K02258]
101268533: cytochrome c oxidase assembly protein COX15 [K02259; EC 1.17.99.9]
101267272: cytochrome c oxidase copper chaperone 1-like [K02260]
101255513: cytochrome c oxidase copper chaperone 2-like [K02260]
101261271: cytochrome c [K08738]
101264887: cytochrome c [K08738]
atpA (3950425): ATP synthase CF1 alpha subunit [K02111; EC 7.1.2.2, 7.2.2.1]
atpB (3950387): ATP synthase CF1 beta subunit [K02112; EC 7.1.2.2, 7.2.2.1]
101253342: ATP synthase gamma chain, chloroplastic [K02115]
101257833: ATP synthase gamma chain, chloroplastic-like [K02115]
101249084: ATP synthase subunit delta, chloroplastic isoform X3 [K02113]
101254882: ATP synthase delta chain, chloroplastic [K02113]
atpE (3950391): ATP synthase CF1 epsilon subunit [K02114]
atpI (3950464): ATP synthase CF0 subunit IV [K02108]
101263124: ATP synthase subunit b', chloroplastic [K02109]
atpF (3950472): ATP synthase CF0 subunit I [K02109]
109120519: ATP synthase subunit b', chloroplastic [K02109]
112940612: uncharacterized protein LOC112940612 [K02109]
atp8 (34678268): ATP synthase subunit 8 [K02109]
atpH (3950479): ATP synthase CF0 subunit III [K02110]
atp1 (34678293): ATP synthase subunit 1 [K02132]
101264167: ATP synthase subunit beta, mitochondrial [K02133; EC 7.1.2.2]
101261919: ATP synthase subunit beta, mitochondrial [K02133; EC 7.1.2.2]
101249170: ATP synthase subunit beta, mitochondrial [K02133; EC 7.1.2.2]
101260525: ATP synthase subunit gamma, mitochondrial [K02136]
101248556: ATP synthase subunit delta', mitochondrial [K02134]
101268282: ATP synthase subunit delta, mitochondrial [K02134]
101250483: ATP synthase subunit epsilon, mitochondrial [K02135]
101255896: ATP synthase subunit epsilon, mitochondrial [K02135]
101244808: ATP synthase subunit O, mitochondrial [K02137]
101259827: uncharacterized protein LOC101259827 [K02126]
atp6 (34678325): ATP synthase subunit 6 [K02126]
112940440: LOW QUALITY PROTEIN: uncharacterized protein LOC112940440 [K02128]
atp9 (34678302): ATP synthase subunit 9 [K02128]
atp9 (34678323): ATP synthase subunit 9 [K02128]
101248453: ATP synthase subunit d, mitochondrial [K02138]
101245168: LOW QUALITY PROTEIN: ATP synthase subunit d, mitochondrial-like [K02138]
101262838: uncharacterized protein LOC101262838 [K02140]
101265616: uncharacterized protein LOC101265616 [K02140]
101266345: uncharacterized protein LOC101266345 [K02140]
543861: vacuolar H+-ATPase A1 subunit isoform [K02145; EC 7.1.2.2]
543862: vacuolar H+-ATPase A2 subunit isoform [K02145; EC 7.1.2.2]
101244132: V-type proton ATPase subunit B2 [K02147]
101245703: V-type proton ATPase subunit B 2 [K02147]
101251661: V-type proton ATPase subunit C [K02148]
101246756: V-type proton ATPase subunit D [K02149]
101244849: V-type proton ATPase subunit E [K02150]
543663: V-type proton ATPase subunit E [K02150]
101264666: V-type proton ATPase subunit E-like [K02150]
101265947: V-type proton ATPase subunit E [K02150]
101264086: V-type proton ATPase subunit F [K02151]
101258944: V-type proton ATPase subunit G 1 [K02152]
101247101: V-type proton ATPase subunit G 1-like [K02152]
101254490: V-type proton ATPase subunit G 2 [K02152]
101264594: V-type proton ATPase subunit H isoform X1 [K02144]
101250816: V-type proton ATPase subunit H [K02144]
101265176: V-type proton ATPase subunit a3 [K02154]
101258760: V-type proton ATPase subunit a1-like [K02154]
101245671: V-type proton ATPase subunit a2-like [K02154]
101251546: V-type proton ATPase subunit a1 [K02154]
101252945: V-type proton ATPase subunit c2 [K02155]
101253279: V-type proton ATPase subunit c2 [K02155]
101253944: V-type proton ATPase 16 kDa proteolipid subunit isoform X1 [K02155]
101254245: V-type proton ATPase 16 kDa proteolipid subunit [K02155]
543525: V-type proton ATPase 16 kDa proteolipid subunit [K02155]
101268694: V-type proton ATPase subunit c''1 [K03661]
101246164: V-type proton ATPase subunit c''1 [K03661]
101264386: V-type proton ATPase subunit d2 [K02146]
101256222: V-type proton ATPase subunit e1-like [K02153]
101253466: V-type proton ATPase subunit e1 [K02153]
778317: V-type proton ATPase subunit e-like precursor [K02153]
101249063: ATPase 8, plasma membrane-type [K01535; EC 7.1.2.1]
101247697: ATPase 9, plasma membrane-type-like [K01535; EC 7.1.2.1]
101266320: plasma membrane ATPase 4 isoform X2 [K01535; EC 7.1.2.1]
LHA2 (543660): plasma membrane ATPase 2 [K01535; EC 7.1.2.1]
LHA1 (543982): plasma membrane ATPase 1 [K01535; EC 7.1.2.1]
LHA4 (101263827): H(+)-ATPase 4 [K01535; EC 7.1.2.1]
101267257: plasma membrane ATPase 1-like [K01535; EC 7.1.2.1]
101253833: soluble inorganic pyrophosphatase 6, chloroplastic [K01507; EC 3.6.1.1]
101264169: soluble inorganic pyrophosphatase isoform X2 [K01507; EC 3.6.1.1]
101266444: soluble inorganic pyrophosphatase 4 [K01507; EC 3.6.1.1]
101264469: soluble inorganic pyrophosphatase 6, chloroplastic isoform X1 [K01507; EC 3.6.1.1]
101249338: soluble inorganic pyrophosphatase PPA1 [K01507; EC 3.6.1.1]
101268593: soluble inorganic pyrophosphatase PPA1-like [K01507; EC 3.6.1.1]
101258580: soluble inorganic pyrophosphatase PPA1-like isoform X2 [K01507; EC 3.6.1.1]

Name of this pathway: Oxidative phosphorylation - Solanum lycopersicum (tomato)
KEGG pathway sly00190
Class: Metabolism > Energy metabolism

Modules complete in this genome
NADH dehydrogenase (ubiquinone) Fe-S protein/flavoprotein complex, mitochondria (M00143)
NAD(P)H:quinone oxidoreductase, chloroplasts and cyanobacteria (M00145)
Succinate dehydrogenase (ubiquinone) (M00148)
Cytochrome bc1 complex respiratory unit (M00151)
F-type ATPase, prokaryotes and chloroplasts (M00157)
